# DNA replication - Citrifermentans bremense
KEGG pathway gbn03030
Organism: Citrifermentans bremense (Prokaryotes > Bacteria > Thermodesulfobacteriota > Citrifermentans)
The steps and any description are KEGG's general ones. This genome's genes are matched to them by orthology.
Class: Genetic Information Processing > Replication and repair

A complex network of interacting proteins and enzymes is required for DNA replication. Generally, DNA replication follows a multistep enzymatic pathway. At the DNA replication fork, a DNA helicase (DnaB or MCM complex) precedes the DNA synthetic machinery and unwinds the duplex parental DNA in cooperation with the SSB or RPA. On the leading strand, replication occurs continuously in a 5 to 3 direction, whereas on the lagging strand, DNA replication occurs discontinuously by synthesis and joining of short Okazaki fragments. In prokaryotes, the leading strand replication apparatus consists of a DNA polymerase (pol III core), a sliding clamp (beta), and a clamp loader (gamma delta complex). The DNA primase (DnaG) is needed to form RNA primers. Normally, during replication of the lagging-strand DNA template, an RNA primer is removed either by an RNase H or by the 5 to 3 exonuclease activity of DNA pol I, and the DNA ligase joins the Okazaki fragments. In eukaryotes, three DNA polymerases (alpha, delta, and epsilon) have been identified. DNA primase forms a permanent complex with DNA polymerase alpha. PCNA and RFC function as a clamp and a clamp loader. FEN 1 and RNase H1 remove the RNA from the Okazaki fragments and DNA ligase I joins the DNA.

## Genes
* ligA (GEOBRER4_27900): DNA ligase (NAD+) [K01972; EC 6.5.1.2]
* dnaB (GEOBRER4_14210): replicative DNA helicase [K02314; EC 5.6.2.3]
* dnaG (GEOBRER4_36040): DNA primase [K02316; EC 2.7.7.101]
* polA (GEOBRER4_03480): DNA polymerase I [K02335; EC 2.7.7.7]
* dnaE (GEOBRER4_11120): DNA polymerase III subunit alpha [K02337; EC 2.7.7.7]
* dnaN (GEOBRER4_00020): DNA polymerase III subunit beta [K02338; EC 2.7.7.7]
* holA (GEOBRER4_07590): DNA polymerase III subunit delta [K02340; EC 2.7.7.7]
* holB (GEOBRER4_10040): DNA polymerase III subunit delta' [K02341; EC 2.7.7.7]
* GEOBRER4_18450: DNA polymerase III subunit epsilon [K02342; EC 2.7.7.7]
* dnaX (GEOBRER4_02000): DNA polymerase III subunit gamma/tau [K02343; EC 2.7.7.7]
* ssb-2 (GEOBRER4_38610): single-strand DNA-binding protein [K03111]
* rnhA (GEOBRER4_23000): ribonuclease HI [K03469; EC 3.1.26.4]
